Organism: Solanum lycopersicum
Source: MapMan bin assignment (PLAZA 5.0)

Genes assigned to this bin (3):
- ACAT1 (acetyl-CoA C-acetyltranferase 1)
- ACAT2 (acetyl-CoA C-acetyltranferase 2)
- ACAT3 (acetyl-CoA C-acetyltranferase 3)

MapMan bin: Secondary metabolism > terpenoids > mevalonate pathway > acetyl-CoA C-acyltransferase
Identifier: 9.1.1.1
Parent bin: Secondary metabolism > terpenoids > mevalonate pathway
